# Vesicle trafficking > post-Golgi trafficking > vesicle tethering > Golgin-mediated tethering > golgin (GC6)

Organism: Oryza alta
Source: MapMan bin assignment (PLAZA 5.0)

Genes assigned to this bin (2):
- GWHGAZTO015336
- GWHGAZTO067218

Identifier: 22.3.4.10.7
Parent bin: Vesicle trafficking > post-Golgi trafficking > vesicle tethering > Golgin-mediated tethering
